DTTP biosynthesis in Photobacterium damselae subsp. damselae CIP 102761

Class: Pyrimidine metabolism. Proteins placed by automatic annotation (unreviewed entries).

Member: thymidylate synthase (EC 2.1.1.45). Genes: thyA (VDA_002856, D0YZZ3)
  dUMP + (6R)-5,10-methylene-5,6,7,8-tetrahydrofolate = 7,8-dihydrofolate + dTMP [RHEA:12104]
